Organism: Solanum lycopersicum
Source: MapMan bin assignment (PLAZA 5.0)

Genes assigned to this bin (2):
- LOC101262536 (uncharacterized LOC101262536)
- LOC101267370 (uncharacterized LOC101267370)

MapMan bin: RNA biosynthesis > RNA polymerase II-dependent transcription > transcription co-activation > SAGA complex > HAT histone acetyltransferase module > component ADA3
Identifier: 15.3.4.3.1.3
Parent bin: RNA biosynthesis > RNA polymerase II-dependent transcription > transcription co-activation > SAGA complex > HAT histone acetyltransferase module
